DNA replication in endosymbiont of Bathymodiolus septemdierum str. Myojin knoll

Class: Genetic information processing. Proteins placed by automatic annotation (unreviewed entries).

Member: ribonucleoside-diphosphate reductase (EC 1.17.4.1). Genes: nrdA (BSEPE_0872, A0A0N7KBF4)
  a 2'-deoxyribonucleoside 5'-diphosphate + [thioredoxin]-disulfide + H2O = a ribonucleoside 5'-diphosphate + [thioredoxin]-dithiol [RHEA:23252]
Other members. Genes: nrdB (BSEPE_0873, A0A0P0URK9)
